beta-(1,4)-mannan degradation in Pylaiella littoralis
Subsystem of phaeogem Pylaiella littoralis, a genome-scale metabolic model of Pylaiella littoralis. It holds 3 reactions and 11 genes.

1. 1,4-beta-D-mannan mannanohydrolase (3.2.1.78-RXN)
   a β-(1,4)-D-mannan + H2O -> 2 a β-(1,4)-mannan oligosaccharide  (cytosol)
   Genes: (P_littoralis_Contig74_47_1) or (P_littoralis_Contig893_21_5) or (P_littoralis_Contig201_106_1)

2. D-Mannose 6-phosphate 1,6-phosphomutase (PHOSMANMUT-RXN)
   α-D-mannose 1-phosphate <-> D-mannopyranose 6-phosphate  (cytosol)
   Genes: (P_littoralis_Contig513_1_3) or (P_littoralis_Contig186_115_1) or (P_littoralis_Contig31_4_1)

3. D-mannose-6-phosphate aldose-ketose-isomerase (MANNPISOM-RXN)
   D-mannopyranose 6-phosphate <-> β-D-fructofuranose 6-phosphate  (cytosol)
   Genes: (P_littoralis_Contig322_38_4) or (P_littoralis_Contig46_122_1) or (P_littoralis_Contig399_55_1) or (P_littoralis_Contig399_61_2) or (P_littoralis_Contig79_11_1) or (P_littoralis_Contig399_55_1 and P_littoralis_Contig79_11_1 and P_littoralis_Contig399_61_2 and P_littoralis_Contig322_38_4)